Organism: Triticum dicoccoides
Source: MapMan bin assignment (PLAZA 5.0)

Genes assigned to this bin (2):
- TRIDC5AG065240
- TRIDC5BG070190

MapMan bin: Lipid metabolism > sphingolipid biosynthesis > sphingoid long-chain base phosphate phosphatase
Identifier: 5.4.9
Parent bin: Lipid metabolism > sphingolipid biosynthesis
